L-valine degradation in Oceaniradius stylonematis

Class: Amino-acid degradation. Proteins placed by automatic annotation (unreviewed entries).

Member: 3-hydroxyisobutyrate dehydrogenase (EC 1.1.1.31). Genes: mmsB (DEM25_009660, A0A3A8AAD0)
  3-hydroxy-2-methylpropanoate + NAD(+) = 2-methyl-3-oxopropanoate + NADH + H(+) [RHEA:17681]
